Coenzyme A biosynthesis in Geodermatophilus africanus

Class: Cofactor biosynthesis. Proteins placed by automatic annotation (unreviewed entries).

Sub-pathway: CoA from (R)-pantothenate
Step 1 of 5: pantothenate kinase (EC 2.7.1.33). Genes: coaX (SAMN05660209_01854, A0A1H3GFQ6), coaA (SAMN05660209_03387, A0A1H3LLA2)
  (R)-pantothenate + ATP = (R)-4'-phosphopantothenate + ADP + H(+) [RHEA:16373]
Step 3 of 5: phosphopantothenoylcysteine decarboxylase (EC 4.1.1.36); phosphopantothenate--cysteine ligase (CTP) (EC 6.3.2.5). Genes: coaBC (SAMN05660209_02405, A0A1H3I557)
  N-[(R)-4-phosphopantothenoyl]-L-cysteine + H(+) = (R)-4'-phosphopantetheine + CO2 [RHEA:16793]
  (R)-4'-phosphopantothenate + L-cysteine + CTP = N-[(R)-4-phosphopantothenoyl]-L-cysteine + CMP + diphosphate + H(+) [RHEA:19397]
Step 4 of 5: pantetheine-phosphate adenylyltransferase (EC 2.7.7.3). Genes: coaD (SAMN05660209_01485, A0A1H3F403)
  (R)-4'-phosphopantetheine + ATP + H(+) = 3'-dephospho-CoA + diphosphate [RHEA:19801]
Step 5 of 5: dephospho-CoA kinase (EC 2.7.1.24). Genes: coaE (SAMN05660209_02339, A0A1H3I268)
  3'-dephospho-CoA + ATP = ADP + CoA + H(+) [RHEA:18245]
